Pathway: Monobactam biosynthesis - Microvirga terrae
KEGG pathway mtez00261
Organism: Microvirga terrae (Prokaryotes > Bacteria > Alphaproteobacteria > Microvirga)
Projected from a reference pathway through KEGG orthologs, so not all of it need apply to this organism.
Only part of this genome's gene assignments is listed here.
Class: Metabolism > Biosynthesis of other secondary metabolites

[Reactions]
  L-Aspartate => 4-Phospho-L-aspartate. ATP + L-Aspartate <=> ADP + 4-Phospho-L-aspartate (R00480, EC 2.7.2.4). Catalysed by aspartate kinase: HPT29_002985.
  Sulfate => Adenylyl sulfate. ATP + Sulfate <=> Diphosphate + Adenylyl sulfate (R00529, EC 2.7.7.4). Catalysed by sulfate adenylyltransferase subunit 1: cysN (HPT29_004665); sulfate adenylyltransferase subunit 2: cysD (HPT29_004660).
  Pyruvate + L-Aspartate 4-semialdehyde => (2S,4S)-4-Hydroxy-2,3,4,5-tetrahydrodipicolinate. L-Aspartate 4-semialdehyde + Pyruvate <=> (2S,4S)-4-Hydroxy-2,3,4,5-tetrahydrodipicolinate + H2O (R10147, EC 4.3.3.7). Catalysed by 4-hydroxy-tetrahydrodipicolinate synthase: HPT29_003440, HPT29_004405, HPT29_004770, dapA (HPT29_006000), HPT29_013505, dapA (HPT29_016095).
  (2S,4S)-4-Hydroxy-2,3,4,5-tetrahydrodipicolinate => 2,3,4,5-Tetrahydrodipicolinate. 2,3,4,5-Tetrahydrodipicolinate + NAD+ + H2O <=> (2S,4S)-4-Hydroxy-2,3,4,5-tetrahydrodipicolinate + NADH + H+ (R04198, EC 1.17.1.8). Catalysed by 4-hydroxy-tetrahydrodipicolinate reductase: dapB (HPT29_005190), dapB (HPT29_023680).
  (2S,4S)-4-Hydroxy-2,3,4,5-tetrahydrodipicolinate => 2,3,4,5-Tetrahydrodipicolinate. 2,3,4,5-Tetrahydrodipicolinate + NADP+ + H2O <=> (2S,4S)-4-Hydroxy-2,3,4,5-tetrahydrodipicolinate + NADPH + H+ (R04199, EC 1.17.1.8). Catalysed by 4-hydroxy-tetrahydrodipicolinate reductase: dapB.

[Other genes on the map]
  HPT29_001570: aspartate-semialdehyde dehydrogenase [K00133; EC 1.2.1.11]
